EMBL GEMs Erwinia tracheiphila PSU 1: genome-scale metabolic model of Erwinia tracheiphila PSU 1
Built automatically with CarveMe from the RefSeq genome (Machado et al. 2018, PMID 30192979).

The model has 2115 reactions, 1471 metabolites and 899 genes. Metabolites by compartment: cytosol 822, periplasm 370, extracellular space 279.
The model file names no subsystems; reactions are grouped by the subsystem or pathway that their identifiers have in BiGG, VMH, KEGG or MetaCyc, so a group may be only a fragment of its pathway.

Subsystems (reactions, genes):
- Exchange and demand reactions: 277, 0
- Transport, Outer Membrane Porin: 234, 7
- Transport, Inner Membrane: 229, 120
- Glycerophospholipid metabolism: 216, 23
- Cofactor and Prosthetic Group Biosynthesis: 159, 147
- Nucleotide Salvage Pathway: 125, 62
- Cell Envelope Biosynthesis: 106, 51
- Alternate Carbon Metabolism: 89, 74
- Transport: 73, 79
- Lipopolysaccharide Biosynthesis / Recycling: 59, 46
- Inorganic Ion Transport and Metabolism: 58, 50
- Membrane Lipid Metabolism: 39, 22
- Transport, extracellular: 37, 19
- Murein Recycling: 32, 32
- Arginine and proline metabolism: 30, 30
- Oxidative Phosphorylation: 28, 46
- Purine and Pyrimidine Biosynthesis: 25, 23
- Transport, Outer Membrane: 24, 17
- Tyrosine, Tryptophan, and Phenylalanine Metabolism: 19, 21
- Valine, leucine, and isoleucine metabolism: 16, 16
- Glycolysis / Gluconeogenesis: 16, 25
- Citric Acid Cycle: 14, 21
- Cysteine Metabolism: 13, 26
- Methionine Metabolism: 13, 13
- Threonine and Lysine Metabolism: 13, 17
- Murein Biosynthesis: 12, 8
- Pyruvate metabolism: 11, 16
- Histidine metabolism: 11, 9
- Pentose phosphate pathway: 11, 13
- Glycine and Serine Metabolism: 9, 9
- Folate Metabolism: 9, 9
- 4 hydroxyphenylacetate catabolism: 8, 3
- Nitrogen metabolism: 8, 3
- Reactions with no subsystem: 8, 8
- Alanine and Aspartate Metabolism: 7, 7
- Glutamate metabolism: 6, 6
- Methylglyoxal Metabolism: 5, 7
- Anaplerotic Reactions: 5, 6
- Carbohydrates and related molecules: 4, 1
- Glyoxylate Metabolism: 4, 2
- Fatty Acid Metabolism: 3, 0
- NAD Metabolism: 3, 1
- Aromatic Acid Breakdown: 2, 1
- Nucleotides: 2, 1
- Phosphate and sulfur: 2, 1
- Tyrosine metabolism: 2, 1
- Pyrimidine metabolism: 2, 1
- Biomass and maintenance functions: 2, 3
- Respiration: 2, 1
- Aromatic Compound degradation: 2, 1
- Sulfur metabolism: 2, 2
- Glycine, serine, alanine, and threonine metabolism: 2, 1
- Glycerolipid metabolism: 1, 2
- Redox Metabolism: 1, 1
- Glycine, serine and threonine metabolism: 1, 0
- Other Amino Acid Metabolism: 1, 2
- UTP/CTP de novo Synthesis: 1, 0
- Methane metabolism: 1, 2
- Iron uptake and metabolism: 1, 3
- Membrane bioenergetics: 1, 1
- Putative Transporters: 1, 1
- Calvin cycle/Pentose phosphate pathway: 1, 1
- Glutathione metabolism: 1, 1
- Butanoate metabolism: 1, 4
- Central Metabolism: 1, 1
- Respiratory chain: 1, 1
- Nucleotide Metabolism: 1, 1
- Polyprenyl Metabolism: 1, 1
- Inositol phosphate metabolism: 1, 0
- Inositol Metabolism: 1, 1
- Oxidoreduction of electron transfer metabolites: 1, 13
- Nitrite metabolism: 1, 1
- Vitamin B6 metabolism: 1, 1
- Raffinose Metabolism: 1, 1
- Glyoxylate and dicarboxylate metabolism: 1, 0
- Cofactor and Prosthetic Group Metabolism: 1, 4
- ATP-driven transport: 1, 5
- Starch and sucrose metabolism: 1, 1
- Tryptophan metabolism: 1, 2

Biomass reaction Biomass reaction: 0.000215957 10-Formyltetrahydrofolate + 0.497466 L-Alanine + 0.000215957 S-Adenosyl-L-methionine + 0.286451 L-Arginine + 0.233442 L-Asparagine + 0.233442 L-Aspartate + 52.4155 ATP + 0.00504062 Calcium + 0.00504062 Chloride + 0.000557809 Coenzyme A + 9.68419e-05 Co2+ + 0.129292 CTP + 0.000686609 Cu2+ + 0.0886878 L-Cysteine + 0.0253397 DATP + 0.0261638 DCTP + 0.0261638 DGTP + 0.0253397 DTTP + 0.000215957 Flavin adenine dinucleotide oxidized + 0.00650293 Fe2+ + 0.00756142 Fe3+ + 0.254849 L-Glutamine + 0.254849 L-Glutamate + 0.59329 Glycine + 0.208303 GTP + 47.0666 H2O + 0.0917461 L-Histidine + 0.281354 L-Isoleucine + 0.189029 Potassium + 0.436303 L-Leucine + 0.332324 L-Lysine + 0.148832 L-Methionine + 0.00840103 Magnesium + 0.000215957 5,10-Methylenetetrahydrofolate + 0.000669178 Mn2+ + 9.68419e-05 Menaquinol 8 + 0.00177318 Nicotinamide adenine dinucleotide + 0.000432883 Nicotinamide adenine dinucleotide phosphate + 0.179414 L-Phenylalanine + 0.214074 L-Proline + 0.000215957 Pyridoxal 5'-phosphate + 0.000215957 Riboflavin + 0.208977 L-Serine + 0.004201 Sulfate + 0.000215957 5,6,7,8-Tetrahydrofolate + 0.000215957 Thiamine diphosphate + 0.245675 L-Threonine + 0.0550478 L-Tryptophan + 0.133541 L-Tyrosine + 0.0968419 Undecaprenyl-diphospho-N-acetylmuramoyl-(N-acetylglucosamine)-L-ala-D-glu-meso-2,6-diaminopimeloyl-D-ala-D-ala + 0.139553 UTP + 0.409798 L-Valine + 0.000330231 Zinc => 52.2462 ADP + 52.2462 H+ + 52.242 Phosphate + 0.749462 Diphosphate